Organism: Fragaria vesca
Source: MapMan bin assignment (PLAZA 5.0)

Genes assigned to this bin (1):
- FvH4_2g25060

MapMan bin: Protein translocation > peroxisome > importomer translocation system > receptor export system > Pex1-Pex6 subcomplex > component Pex6
Identifier: 23.4.1.5.1.2
Parent bin: Protein translocation > peroxisome > importomer translocation system > receptor export system > Pex1-Pex6 subcomplex
